fructose 2,6-bisphosphate biosynthesis

Organism: Zea mays Ms71
Source: MaizeGDB_E2P2_Ms71 E2P2 pathway table (computationally predicted pathway/genome database)

Identifier: PWY66-423
Pathway class: Metabolic Regulator Biosynthesis
Evidence in the reference record: computational

Summary (from the reference record of this pathway):
General Background Fructose-2,6-bisphosphate is a potent allosteric regulator with dual simultaneous functions. It is an activator of phosphofructokinase and an inhibitor of fructose-1,6-bisphosphatase, the key rate-limiting enzymes of glycolysis and gluconeogenesis, respectively [PMID 1657152, 8393580, 7574501]. In plants β-D-fructose 2,6-bisphosphate is a key regulator of primary carbohydrate metabolism in photosynthetic tissues [PMID 10899575]. An increased concentration of intracellular β-D-fructose 2,6-bisphosphate increases glycolytic flux, while at low concentrations of the metabolite, there is a net increase in gluconeogenic flux [PMID 12379646]. The metabolic role of β-D-fructose 2,6-bisphosphate has great potential for therapeutic intervention in type II diabetes [PMID 11165514]. About this Pathway Mammals and plants have bifunctional 6-phosphofructo-2-kinase/fructose-2,6-bisphosphatases (PFK/FBPases) that catalyze both the synthesis and degradation of β-D-fructose 2,6-bisphosphate due to two independent catalytic domains in a single polypeptide chain. The kinase domain is localized within the amino-terminal part of the enzyme, and the bisphosphatase domain is in the carboxy-terminal region [PMID 16839880].TIGAR, a novel p53-inducible protein, only catalyzes the dephosphorylation of β-D-fructose 2,6-bisphosphate. In fungi two different enzymes catalyze the two functions. It has been suggested that the primary role of the enzyme is protection against oxidative stress [PMID 16839880]. It increases flux through gluconeogenesis, which increases the isomerization of β-D-fructofuranose 6-phosphate to D-glucopyranose 6-phosphate. The latter metabolite is diverted into the pentose phosphate pathway resulting in the generation of NADPH required for glutathione-peroxide redox reactions and glutathione-glutaredoxin redox reactions and production of glutathione, an important anti-oxidant.

Steps:
1. H2O + β-D-fructose 2,6-bisphosphate => phosphate + β-D-fructofuranose 6-phosphate (EC 3.1.3.46; 3.1.3.46-RXN)
   enzyme: fructose-2,6-bisphosphate 2-phosphatase, encoded by Zm00035ab014160, Zm00035ab014170
   follows step 2
2. β-D-fructofuranose 6-phosphate + ATP => H+ + β-D-fructose 2,6-bisphosphate + ADP (EC 2.7.1.105; 6-PHOSPHOFRUCTO-2-KINASE-RXN)
   enzyme: 6-phosphofructo-2-kinase, encoded by Zm00035ab014160, Zm00035ab014170, Zm00035ab293000

Genes (3): Zm00035ab014160, Zm00035ab014170, Zm00035ab293000
